Arginine and proline metabolism in Methylophaga frappieri JAM7
Subsystem of EMBL GEMs Methylophaga frappieri JAM7, a genome-scale metabolic model of Methylophaga frappieri JAM7. It holds 24 reactions and 22 genes.
The model file names no subsystems; reactions are grouped by the subsystem or pathway that their identifiers have in BiGG, VMH, KEGG or MetaCyc, so a group may be only a fragment of its pathway.

1. Acetylornithine deacetylase (ACODA), EC 3.5.1.16
   N2-Acetyl-L-ornithine + H2O -> Acetate + Ornithine  (cytosol)

2. Ornithine carbamoyltransferase (OCBT), EC 2.1.3.3
   Carbamoyl phosphate + Ornithine <-> L-Citrulline + H+ + Phosphate  (cytosol)
   Genes: WP_014705200.1

3. Argininosuccinate synthase (ARGSS), EC 6.3.4.5
   L-Aspartate + ATP + L-Citrulline -> AMP + N(omega)-(L-Arginino)succinate + H+ + Diphosphate  (cytosol)
   Genes: WP_014702746.1

4. Argininosuccinate lyase (ARGSL), EC 4.3.2.1
   N(omega)-(L-Arginino)succinate <-> L-Arginine + Fumarate  (cytosol)
   Genes: WP_041367071.1

5. Arginine decarboxylase (ARGDC), EC 4.1.1.19
   L-Arginine + H+ -> Agmatine + CO2  (cytosol)
   Genes: WP_014702790.1

6. Agmatinase (AGMT), EC 3.5.3.11
   Agmatine + H2O -> Putrescine + Urea  (cytosol)
   Genes: WP_014702787.1

7. Spermidine synthase (SPMS), EC 2.5.1.16
   S-Adenosylmethioninamine + Putrescine -> 5-Methylthioadenosine + H+ + Spermidine  (cytosol)
   Genes: WP_014702839.1

8. 5  methylthioadenosine phosphorylase (MTAP), EC 2.4.2.28
   5-Methylthioadenosine + Phosphate -> Adenine + 5-Methylthio-5-deoxy-D-ribose 1-phosphate  (cytosol)
   Genes: WP_014703228.1

9. 5-methylthioribose-1-phosphate isomerase (MTRI), EC 5.3.1.23
   5-Methylthio-5-deoxy-D-ribose 1-phosphate <-> 5-Methylthio-5-deoxy-D-ribulose 1-phosphate  (cytosol)
   Genes: WP_014703572.1

10. 5-Methylthio-5-deoxy-D-ribulose 1-phosphate dehydratase (MDRPD), EC 4.2.1.109
   5-Methylthio-5-deoxy-D-ribulose 1-phosphate -> H2O + 2,3-diketo-5-methylthio-1-phosphopentane  (cytosol)

11. 2,3-diketo-5-methylthio-1-phosphopentane degradation reaction (DKMPPD3)
   3 H2O + 2 NAD+ + 2,3-diketo-5-methylthio-1-phosphopentane -> Formate + 4 H+ + 2 NADH + Phosphate + 2-keto-4-methylthiobutyrate  (cytosol)

12. Acetylornithine transaminase (ACOTA), EC 2.6.1.11
   N2-Acetyl-L-ornithine + 2-Oxoglutarate <-> N-Acetyl-L-glutamate 5-semialdehyde + L-Glutamate  (cytosol)
   Genes: WP_014705199.1

13. N-acetyl-g-glutamyl-phosphate reductase (AGPR), EC 1.2.1.38
   N-Acetyl-L-glutamate 5-semialdehyde + NADP+ + Phosphate <-> N-Acetyl-L-glutamyl 5-phosphate + H+ + NADPH  (cytosol)
   Genes: WP_014704388.1

14. N-acetylglutamate synthase (ACGS), EC 2.3.1.1
   Acetyl-CoA + L-Glutamate -> N-Acetyl-L-glutamate + CoA + H+  (cytosol)
   Genes: WP_014703448.1 or WP_014704319.1

15. Acetylglutamate kinase (ACGK), EC 2.7.2.8
   N-Acetyl-L-glutamate + ATP -> N-Acetyl-L-glutamyl 5-phosphate + ADP  (cytosol)
   Genes: WP_014704838.1

16. Glutamate 5-kinase (GLU5K), EC 2.7.2.11
   ATP + L-Glutamate -> ADP + L-Glutamate 5-phosphate  (cytosol)
   Genes: WP_014704727.1

17. Glutamate-5-semialdehyde dehydrogenase (G5SD), EC 1.2.1.41
   L-Glutamate 5-phosphate + H+ + NADPH -> L-Glutamate 5-semialdehyde + NADP+ + Phosphate  (cytosol)
   Genes: WP_014703190.1

18. L-glutamate 5-semialdehyde dehydratase (spontaneous) (G5SADs)
   L-Glutamate 5-semialdehyde -> 1-Pyrroline-5-carboxylate + H+ + H2O  (cytosol)
   Genes: none (spontaneous)

19. Pyrroline-5-carboxylate reductase (P5CR), EC 1.5.1.2
   1-Pyrroline-5-carboxylate + 2 H+ + NADPH -> NADP+ + L-Proline  (cytosol)
   Genes: WP_014704198.1

20. Adenosylmethionine decarboxylase (ADMDC), EC 4.1.1.50
   S-Adenosyl-L-methionine + H+ -> S-Adenosylmethioninamine + CO2  (cytosol)

21. Aminopeptidase (pro-gly) (AMPTASEPG)
   H2O + L-Prolinylglycine -> Glycine + L-Proline  (cytosol)
   Genes: WP_014702779.1 or WP_014705044.1

22. Carbamoyl-phosphate synthase (glutamine-hydrolysing) (CBPS), EC 6.3.5.5
   2 ATP + L-Glutamine + H2O + Bicarbonate -> 2 ADP + Carbamoyl phosphate + L-Glutamate + 2 H+ + Phosphate  (cytosol)
   Genes: WP_014703792.1 or WP_014703793.1 or (WP_014703792.1 and WP_014703793.1)

23. Succinate-semialdehyde dehydrogenase (NAD) (SSALx), EC 1.2.1.24
   H2O + NAD+ + Succinic semialdehyde -> 2 H+ + NADH + Succinate  (cytosol)
   Genes: WP_014704616.1

24. Succinate-semialdehyde dehydrogenase (NADP) (SSALy), EC 1.2.1.79
   H2O + NADP+ + Succinic semialdehyde -> 2 H+ + NADPH + Succinate  (cytosol)
   Genes: WP_014703256.1 or WP_014704616.1

Genes: WP_014704838.1, WP_014703448.1, WP_014704319.1, WP_014705199.1, WP_014702787.1, WP_014704388.1, WP_014702779.1, WP_014705044.1, WP_014702790.1, WP_041367071.1, WP_014702746.1, WP_014703792.1, WP_014703793.1, WP_014703190.1, WP_014704727.1, WP_014703228.1, WP_014703572.1, WP_014705200.1, WP_014704198.1, WP_014702839.1, WP_014704616.1, WP_014703256.1